L-histidine biosynthesis in Leptospira alexanderi serovar Manhao 3 str. L 60

Class: Amino-acid biosynthesis. Proteins placed by automatic annotation (unreviewed entries).

Sub-pathway: L-histidine from 5-phospho-alpha-D-ribose 1-diphosphate
Step 1 of 9: ATP phosphoribosyltransferase (EC 2.4.2.17). Genes: hisG (LEP1GSC062_0793, V6I1D4)
  1-(5-phospho-beta-D-ribosyl)-ATP + diphosphate = 5-phospho-alpha-D-ribose 1-diphosphate + ATP [RHEA:18473]
Step 2 of 9: phosphoribosyl-ATP diphosphatase (EC 3.6.1.31). Genes: hisE (LEP1GSC062_2737, V6I9H0)
  1-(5-phospho-beta-D-ribosyl)-ATP + H2O = 1-(5-phospho-beta-D-ribosyl)-5'-AMP + diphosphate + H(+) [RHEA:22828]
Step 3 of 9: phosphoribosyl-AMP cyclohydrolase (EC 3.5.4.19). Genes: hisI (LEP1GSC062_1740, V6HU35)
  1-(5-phospho-beta-D-ribosyl)-5'-AMP + H2O = 1-(5-phospho-beta-D-ribosyl)-5-[(5-phospho-beta-D-ribosylamino)methylideneamino]imidazole-4-carboxamide [RHEA:20049]
Step 4 of 9: 1-(5-phosphoribosyl)-5-[(5-phosphoribosylamino)methylideneamino]imidazole-4-carboxamide isomerase (EC 5.3.1.16). Genes: hisA (LEP1GSC062_2233, V6I4I6)
  1-(5-phospho-beta-D-ribosyl)-5-[(5-phospho-beta-D-ribosylamino)methylideneamino]imidazole-4-carboxamide = 5-[(5-phospho-1-deoxy-D-ribulos-1-ylimino)methylamino]-1-(5-phospho-beta-D-ribosyl)imidazole-4-carboxamide [RHEA:15469]
Step 5 of 9: imidazole glycerol-phosphate synthase (EC 4.3.2.10). Genes: hisF (LEP1GSC062_1275, V6HUL6)
  5-[(5-phospho-1-deoxy-D-ribulos-1-ylimino)methylamino]-1-(5-phospho-beta-D-ribosyl)imidazole-4-carboxamide + L-glutamine = D-erythro-1-(imidazol-4-yl)glycerol 3-phosphate + 5-amino-1-(5-phospho-beta-D-ribosyl)imidazole-4-carboxamide + L-glutamate + H(+) [RHEA:24793]
Step 5 of 9: imidazole glycerol-phosphate synthase (EC 4.3.2.10); glutaminase (EC 3.5.1.2). Genes: hisH (LEP1GSC062_2234, V6I4M3)
  5-[(5-phospho-1-deoxy-D-ribulos-1-ylimino)methylamino]-1-(5-phospho-beta-D-ribosyl)imidazole-4-carboxamide + L-glutamine = D-erythro-1-(imidazol-4-yl)glycerol 3-phosphate + 5-amino-1-(5-phospho-beta-D-ribosyl)imidazole-4-carboxamide + L-glutamate + H(+) [RHEA:24793]
  L-glutamine + H2O = L-glutamate + NH4(+) [RHEA:15889]
Step 6 of 9: imidazoleglycerol-phosphate dehydratase (EC 4.2.1.19). Genes: hisB (LEP1GSC062_2235, V6IGC1)
  D-erythro-1-(imidazol-4-yl)glycerol 3-phosphate = 3-(imidazol-4-yl)-2-oxopropyl phosphate + H2O [RHEA:11040]
Step 7 of 9: histidinol-phosphate transaminase (EC 2.6.1.9). Genes: hisC (LEP1GSC062_4511, V6HZE8)
  L-histidinol phosphate + 2-oxoglutarate = 3-(imidazol-4-yl)-2-oxopropyl phosphate + L-glutamate [RHEA:23744]
Step 9 of 9: histidinol dehydrogenase (EC 1.1.1.23). Genes: hisD (LEP1GSC062_1265, V6I5R3)
  L-histidinol + 2 NAD(+) + H2O = L-histidine + 2 NADH + 3 H(+) [RHEA:20641]
